queuosine biosynthesis II (queuine salvage)

Organism: Linum usitatissimum
Source: FlaxCyc enzyme list, placed on PMN pathways by enzyme name (computationally predicted pathway/genome database)

Reactions in order:
1. queuine + a guanine34 in tRNA => a queuosine34 in tRNA + guanine (EC 2.4.2.64; QUEUOSINE-TRNA-RIBOSYLTRANSFERASE-RXN)
   enzyme: tRNA-guanine(34) transglycosylase, encoded by LUS10036475.G, LUS10018952.G, LUS10010342.G, LUS10011266.G

Genes (4): LUS10036475.G, LUS10018952.G, LUS10010342.G, LUS10011266.G

Identifier: PWY-8105
Pathway class: Queuosine Biosynthesis and Salvage
Evidence in the reference record: computational
